Tetrahydrofolate biosynthesis in Kribbella soli

Class: Cofactor biosynthesis. Proteins placed by automatic annotation (unreviewed entries).

Sub-pathway: 2-amino-4-hydroxy-6-hydroxymethyl-7,8-dihydropteridine diphosphate from 7,8-dihydroneopterin triphosphate
Step 3 of 4: dihydroneopterin aldolase (EC 4.1.2.25). Genes: folB (E0H45_07535, A0A4R0HKR2)
  7,8-dihydroneopterin = 6-hydroxymethyl-7,8-dihydropterin + glycolaldehyde [RHEA:10540]
Step 4 of 4: 2-amino-4-hydroxy-6-hydroxymethyldihydropteridine diphosphokinase (EC 2.7.6.3). Genes: folK (E0H45_07530, A0A4R0HPD2)
  6-hydroxymethyl-7,8-dihydropterin + ATP = (7,8-dihydropterin-6-yl)methyl diphosphate + AMP + H(+) [RHEA:11412]

Not placed at a step:
Other members. Genes: E0H45_04860 (A0A4R0HH78)
